Organism: Olea europaea
Source: MapMan bin assignment (PLAZA 5.0)

Component (1):
Oeu028057.3

MapMan bin: DNA damage response > nucleotide excision repair (NER) > XPF-ERCC1 DNA repair endonuclease complex
Identifier: 14.6.4
Parent bin: DNA damage response > nucleotide excision repair (NER)
Child terms with annotated genes: DNA damage response > nucleotide excision repair (NER) > XPF-ERCC1 DNA repair endonuclease complex > endonuclease component XPF (1)
